One subsystem of 2763670.3 (emmamglass/ProbioticsAndWomensHealth), a genome-scale metabolic model of Coprococcus hominis (ex Arizal et al. 2022): 4 reactions and 5 genes.
The model file names no subsystems; reactions are grouped by the subsystem or pathway that their identifiers have in BiGG, VMH, KEGG or MetaCyc, so a group may be only a fragment of its pathway.
Identifiers like mbur:EQU24_21610 are KEGG genes, often of other species, which seem to stand in for this genome's matching genes.

reaction | equation | compartment | EC | gene rule | PMID
4-Nitrophenylphosphatase | 4-Nitrophenyl phosphate + H2O <=> PNP + Phosphate | cytosol | 3.1.3.1, 3.1.3.2, 3.1.3.41 | mbur:EQU24_21610 | -
vanillin:NAD oxidoreductase | Vanillin + H2O + NAD <=> Vanillate + NADH + 2 H+ | cytosol | 1.2.1.67 | phr:C6569_00880 | -
Acylamide aminohydrolase | Benzamide + H2O => NH3 + Benzoate | cytosol | 3.5.1.4 | lagg:B0E33_10030 or vei:Veis_0353 | -
Benzoyl phosphate phosphohydrolase | Benzoyl phosphate + H2O => Phosphate + H+ + Benzoate | cytosol | 3.6.1.7 | lrm:LRC_13810 | -

Subsystem: Aminobenzoate degradation